Protoheme biosynthesis in Meira miltonrushii

Class: Porphyrin-containing compound metabolism. Proteins placed by automatic annotation (unreviewed entries).

Other members. Genes: FA14DRAFT_159328 (A0A316VHL3)
